Organism: Byssothecium circinans. Proteins placed by automatic annotation (unreviewed entries).

Sub-pathway: nicotinate D-ribonucleotide from nicotinate
Step 1 of 1: nicotinate phosphoribosyltransferase (EC 6.3.4.21). Genes: CC80DRAFT_519190 (A0A6A5TFS7)
  5-phospho-alpha-D-ribose 1-diphosphate + nicotinate + ATP + H2O = nicotinate beta-D-ribonucleotide + ADP + phosphate + diphosphate [RHEA:36163]

Sub-pathway: quinolinate from L-kynurenine
Step 1 of 3: kynurenine 3-monooxygenase (EC 1.14.13.9). Genes: BNA4 (CC80DRAFT_529619, A0A6A5TJN3)
  L-kynurenine + NADPH + O2 + H(+) = 3-hydroxy-L-kynurenine + NADP(+) + H2O [RHEA:20545]
Step 2 of 3: kynureninase (EC 3.7.1.3). Genes: BNA5 (CC80DRAFT_439324, A0A6A5U5C8)
  L-kynurenine + H2O = anthranilate + L-alanine + H(+) [RHEA:16813]
  3-hydroxy-L-kynurenine + H2O = 3-hydroxyanthranilate + L-alanine + H(+) [RHEA:25143]
Step 2 of 3: kynureninase (EC 3.7.1.3). Genes: BNA5 (CC80DRAFT_314388, A0A6A5T9W5)
  3-hydroxy-L-kynurenine + H2O = 3-hydroxyanthranilate + L-alanine + H(+) [RHEA:25143]
  L-kynurenine + H2O = anthranilate + L-alanine + H(+) [RHEA:16813]
Step 3 of 3: 3-hydroxyanthranilate 3,4-dioxygenase (EC 1.13.11.6). Genes: BNA1 (CC80DRAFT_497475, A0A6A5TA32)
  3-hydroxyanthranilate + O2 = (2Z,4Z)-2-amino-3-carboxymuconate 6-semialdehyde [RHEA:17953]

Sub-pathway: nicotinate D-ribonucleotide from quinolinate
Step 1 of 1: nicotinate-nucleotide diphosphorylase (carboxylating) (EC 2.4.2.19). Genes: CC80DRAFT_525498 (A0A6A5TYH2)
  nicotinate beta-D-ribonucleotide + CO2 + diphosphate = quinolinate + 5-phospho-alpha-D-ribose 1-diphosphate + 2 H(+) [RHEA:12733]

Sub-pathway: deamido-NAD(+) from nicotinate D-ribonucleotide
Step 1 of 1: nicotinate-nucleotide adenylyltransferase (EC 2.7.7.18); nicotinamide-nucleotide adenylyltransferase (EC 2.7.7.1). Genes: CC80DRAFT_527530 (A0A6A5TJZ7)
  nicotinate beta-D-ribonucleotide + ATP + H(+) = deamido-NAD(+) + diphosphate [RHEA:22860]
  beta-nicotinamide D-ribonucleotide + ATP + H(+) = diphosphate + NAD(+) [RHEA:21360]

Sub-pathway: NAD(+) from deamido-NAD(+) (L-Gln route)
Step 1 of 1: NAD(+) synthase (glutamine-hydrolyzing) (EC 6.3.5.1). Genes: CC80DRAFT_491836 (A0A6A5TX09)
  deamido-NAD(+) + L-glutamine + ATP + H2O = L-glutamate + AMP + diphosphate + NAD(+) + H(+) [RHEA:24384]

Pathway: NAD(+) biosynthesis (cofactor biosynthesis) in Byssothecium circinans.
